# Protein translocation > chloroplast > thylakoid tail-anchored protein insertion system

Organism: Manihot esculenta
Source: MapMan bin assignment (MapMan store resource 540)

Protein translocation > chloroplast > thylakoid tail-anchored protein insertion system > targeting factor (GET3B/C) (2):
- LOC110618787 (ATPase GET3B)
- LOC110612961 (ATPase GET3B)

Identifier: 23.1.8
Parent bin: Protein translocation > chloroplast
Child terms with annotated genes: Protein translocation > chloroplast > thylakoid tail-anchored protein insertion system > targeting factor (GET3B/C) (2)
